# RNA biosynthesis > DNA-dependent RNA polymerase (Pol) complexes > Pol I-V shared regulatory components > subunit 10

Organism: Prasinoderma coloniale
Source: MapMan bin assignment (PLAZA 5.0)

Genes assigned to this bin (1):
- PRCOL_00001275

Identifier: 15.1.6.8
Parent bin: RNA biosynthesis > DNA-dependent RNA polymerase (Pol) complexes > Pol I-V shared regulatory components
